Organism: Ureibacillus thermosphaericus. Proteins placed by automatic annotation (unreviewed entries).

Sub-pathway: L-homoserine from L-aspartate
Step 1 of 3: aspartate kinase (EC 2.7.2.4). Genes: HNR36_001725 (A0A840PLP0), HNR36_000619 (A0A840PST3)
  L-aspartate + ATP = 4-phospho-L-aspartate + ADP [RHEA:23776]
Step 2 of 3: aspartate-semialdehyde dehydrogenase (EC 1.2.1.11). Genes: asd (HNR36_000200, A0A840PMU6)
  L-aspartate 4-semialdehyde + phosphate + NADP(+) = 4-phospho-L-aspartate + NADPH + H(+) [RHEA:24284]
Step 3 of 3: homoserine dehydrogenase (EC 1.1.1.3). Genes: HNR36_002826 (A0A840Q640)
  L-homoserine + NADP(+) = L-aspartate 4-semialdehyde + NADPH + H(+) [RHEA:15761]

Sub-pathway: L-methionine from L-homocysteine (MetH route)
Step 1 of 1: methionine synthase (EC 2.1.1.13). Genes: HNR36_001587 (A0A840PRT8)
  (6S)-5-methyl-5,6,7,8-tetrahydrofolate + L-homocysteine = (6S)-5,6,7,8-tetrahydrofolate + L-methionine [RHEA:11172]

Sub-pathway: O-acetyl-L-homoserine from L-homoserine
Step 1 of 1: homoserine O-acetyltransferase (EC 2.3.1.31). Genes: metAA (HNR36_001066, A0A840PS05)
  L-homoserine + acetyl-CoA = O-acetyl-L-homoserine + CoA [RHEA:13701]

Pathway: L-methionine biosynthesis via de novo pathway (amino-acid biosynthesis) in Ureibacillus thermosphaericus.
